One subsystem of Path2Models BMID000000141291, a genome-scale metabolic model of Canis familiaris: 1 reaction and 2 genes.
The model assigns no subsystems; reactions are grouped by the KEGG pathway of their KEGG reaction, so a group may be only a fragment of its pathway. Arrows are two-way because the pipeline did not curate directions.

1. Acetyl-CoA:carbon-dioxide ligase (ADP-forming), EC 6.4.1.2
   H(+) + malonyl-CoA(5-) + ADP + phosphate <=> acetyl-CoA(4-) + ATP + bicarbonate  (intracellular)
   Genes: ACACB or ACACA

Genes: ACACB, ACACA

Subsystem: Aflatoxin biosynthesis